2792979.8 (emmamglass/bacterialvaginosis_interactions): Glycine, serine and threonine metabolism
Organism: Gardnerella swidsinskii
12 reactions and 13 genes.
The model file names no subsystems; reactions are grouped by the subsystem or pathway that their identifiers have in BiGG, VMH, KEGG or MetaCyc, so a group may be only a fragment of its pathway.
The model names genes by KEGG entries, such as gvg:HMPREF0421_20042. These are probably homologs, not this organism's own genes.

1. Aspartate Kinase (rxn27724_c), EC 2.7.2.4
   ATP + L-Aspartate ⇌ 4-Phospho-L-aspartate + ADP  (cytosol)
   Genes: gvg:HMPREF0421_20042 or blo:BL0493

2. Aspartate-Semialdehyde Dehydrogenase (rxn33374_c), EC 1.2.1.11
   NADPH + H+ + 4-Phospho-L-aspartate ⇌ NADP + Phosphate + L-Aspartate4-semialdehyde  (cytosol)
   Genes: gva:HMPREF0424_0130 or kci:CKCE_0405

3. Homoserine Dehydrogenase (rxn27933_c), EC 1.1.1.3
   NAD + L-Homoserine ⇌ L-Aspartate4-semialdehyde + NADH + H+  (cytosol)
   Genes: gva:HMPREF0424_1231

4. Homoserine Dehydrogenase (rxn27932_c), EC 1.1.1.3
   NADP + L-Homoserine ⇌ NADPH + H+ + L-Aspartate4-semialdehyde  (cytosol)
   Genes: gva:HMPREF0424_1231

5. Creatine amidinohydrolase (rxn01142_c), EC 3.5.3.3
   Creatine + H2O → Urea + Sarcosine  (cytosol)
   Genes: bph:Bphy_6284

6. R09800 (rxn16641_c), EC 3.5.4.44
   Ectoine + H2O ⇌ (2S)-2-acetamido-4-aminobutanoate  (cytosol)
   Genes: rsq:Rsph17025_3177

7. ATP:L-homoserine O-phosphotransferase (rxn38153_c), EC 2.7.1.39
   ATP + L-Homoserine → ADP + H+ + O-Phospho-L-homoserine  (cytosol)
   Genes: gva:HMPREF0424_1230

8. O-Phospho-L-homoserine phospho-lyase (adding water) (rxn31088_c), EC 4.2.3.1, 4.2.99.2
   O-Phospho-L-homoserine + H2O → L-Threonine + Phosphate  (cytosol)
   Genes: gva:HMPREF0424_1019

9. L-O-Phosphoserine phosphohydrolase (rxn30983_c), EC 3.1.3.3
   phosphoserine + H2O → Phosphate + L-Serine  (cytosol)
   Genes: gva:HMPREF0424_0898

10. Tryptophan Synthase (rxn33994_c), EC 4.2.1.20
   L-Serine + Indoleglycerol phosphate ⇌ H2O + L-Tryptophan + Glyceraldehyde3-phosphate  (cytosol)
   Genes: gva:HMPREF0424_1349

11. 5,10-Methylenetetrahydrofolate:glycine hydroxymethyltransferase (rxn38130_c), EC 2.1.2.1
   L-Serine + Tetrahydrofolate ⇌ 5-10-Methylenetetrahydrofolate + H2O + Glycine  (cytosol)
   Genes: emt:CPZ25_004365

12. L-Serine Ammonia-Lyase (rxn32961_c), EC 4.2.1.13, 4.3.1.17, 4.3.1.19
   L-Serine → NH3 + Pyruvate  (cytosol)
   Genes: gva:HMPREF0424_0569